Glycerol fermentation in Lachancea meyersii CBS 8951

Class: Polyol metabolism. Proteins placed by automatic annotation (unreviewed entries).

Sub-pathway: glycerone phosphate from glycerol (oxidative route)
Step 2 of 2: glycerone kinase (EC 2.7.1.29); triokinase (EC 2.7.1.28). Genes: LAME_0E08944G (A0A1G4JJ98)
  dihydroxyacetone + ATP = dihydroxyacetone phosphate + ADP + H(+) [RHEA:15773]
  D-glyceraldehyde + ATP = D-glyceraldehyde 3-phosphate + ADP + H(+) [RHEA:13941]
